Organism: Croceibacterium atlanticum. Proteins placed by automatic annotation (unreviewed entries).

Member: glycine hydroxymethyltransferase (EC 2.1.2.1); D-alanine 2-hydroxymethyltransferase (EC 2.1.2.7). Genes: glyA1 (WYH_00415, A0A0F7KPI5)
  (6R)-5,10-methylene-5,6,7,8-tetrahydrofolate + glycine + H2O = (6S)-5,6,7,8-tetrahydrofolate + L-serine [RHEA:15481]
  (6R)-5,10-methylene-5,6,7,8-tetrahydrofolate + D-alanine + H2O = 2-methylserine + (6S)-5,6,7,8-tetrahydrofolate [RHEA:10064]
Member: methylenetetrahydrofolate reductase (NADH) (EC 1.5.1.54); methylenetetrahydrofolate reductase [NAD(P)H] (EC 1.5.1.20). Genes: WYH_02862 (A0A0F7KW10)
  (6S)-5-methyl-5,6,7,8-tetrahydrofolate + NAD(+) = (6R)-5,10-methylene-5,6,7,8-tetrahydrofolate + NADH + H(+) [RHEA:19821]
Member: formate--tetrahydrofolate ligase (EC 6.3.4.3). Genes: fhs (WYH_01005, A0A0F7KNG1)
  (6S)-5,6,7,8-tetrahydrofolate + formate + ATP = (6R)-10-formyltetrahydrofolate + ADP + phosphate [RHEA:20221]
Member: methylenetetrahydrofolate dehydrogenase (NADP(+)) (EC 1.5.1.5); methenyltetrahydrofolate cyclohydrolase (EC 3.5.4.9). Genes: folD (WYH_02860, A0A0F7KXG1)
  (6R)-5,10-methylene-5,6,7,8-tetrahydrofolate + NADP(+) = (6R)-5,10-methenyltetrahydrofolate + NADPH [RHEA:22812]
  (6R)-5,10-methenyltetrahydrofolate + H2O = (6R)-10-formyltetrahydrofolate + H(+) [RHEA:23700]

Pathway: tetrahydrofolate interconversion (one-carbon metabolism) in Croceibacterium atlanticum.
